One subsystem of EMBL GEMs Rickettsia akari str Hartford, a genome-scale metabolic model of Rickettsia akari str Hartford: 25 reactions and 8 genes.
The model file names no subsystems; reactions are grouped by the subsystem or pathway that their identifiers have in BiGG, VMH, KEGG or MetaCyc, so a group may be only a fragment of its pathway.

1. Acetaldehyde reversible transport
   Acetaldehyde [extracellular space] ⇌ Acetaldehyde [cytosol]
   Genes: none (spontaneous)

2. N-acetylneuraminate proton symport
   N-Acetylneuraminate [extracellular space] + H+ [extracellular space] → N-Acetylneuraminate [cytosol] + H+ [cytosol]
   Genes: WP_012013319.1

3. D arabinose reversible transport
   D Arabinose [extracellular space] ⇌ D Arabinose [cytosol]

4. L arganine reversible transport via proton symport
   L-Arginine [extracellular space] + H+ [extracellular space] → L-Arginine [cytosol] + H+ [cytosol]
   Genes: WP_012149393.1

5. Aspartate transport via proton symport (2 H)
   L-Aspartate [extracellular space] + 2 H+ [extracellular space] → L-Aspartate [cytosol] + 2 H+ [cytosol]
   Genes: WP_012013444.1

6. Benzoate transport (diffusion)
   Benzoate [extracellular space] ⇌ Benzoate [cytosol]
   Genes: none (spontaneous)

7. CO2 transporter via diffusion
   CO2 [extracellular space] ⇌ CO2 [cytosol]
   Genes: none (spontaneous)

8. Fumarate transport via proton symport (2 H)
   Fumarate [extracellular space] + 2 H+ [extracellular space] → Fumarate [cytosol] + 2 H+ [cytosol]
   Genes: WP_012013444.1

9. H2O transport via diffusion
   H2O [extracellular space] ⇌ H2O [cytosol]
   Genes: none (spontaneous)

10. H2St
   Hydrogen sulfide [extracellular space] ⇌ Hydrogen sulfide [cytosol]
   Genes: none (spontaneous)

11. Potassium reversible transport  via proton symport
   H+ [extracellular space] + Potassium [extracellular space] → H+ [cytosol] + Potassium [cytosol]
   Genes: WP_012150111.1

12. Malate transport via proton symport (2 H)
   2 H+ [extracellular space] + L-Malate [extracellular space] → 2 H+ [cytosol] + L-Malate [cytosol]
   Genes: WP_012013444.1

13. Sodium proton antiporter  HNA is 11
   Sodium [cytosol] + H+ [extracellular space] → H+ [cytosol] + Sodium [extracellular space]
   Genes: WP_041816752.1

14. Ammonia reversible transport
   Ammonium [extracellular space] ⇌ Ammonium [cytosol]
   Genes: none (spontaneous)

15. NMN permease
   NMN [extracellular space] → NMN [cytosol]

16. O2 transport  diffusion
   O2 [extracellular space] ⇌ O2 [cytosol]
   Genes: none (spontaneous)

17. Pantothenate sodium symporter
   Sodium [extracellular space] + (R)-Pantothenate [extracellular space] ⇌ Sodium [cytosol] + (R)-Pantothenate [cytosol]
   Genes: WP_012149785.1

18. L proline reversible transport via proton symport
   H+ [extracellular space] + L-Proline [extracellular space] ⇌ H+ [cytosol] + L-Proline [cytosol]
   Genes: WP_012149785.1 or WP_012150219.1

19. Na+/Proline-L symporter
   Sodium [extracellular space] + L-Proline [extracellular space] → Sodium [cytosol] + L-Proline [cytosol]
   Genes: WP_012149785.1

20. Pyridoxine transport via diffusion
   Pyridoxine [extracellular space] ⇌ Pyridoxine [cytosol]

21. Spermidine transport out via proton antiport
   Spermidine [cytosol] + H+ [extracellular space] → H+ [cytosol] + Spermidine [extracellular space]
   Genes: WP_012149964.1

22. Succinate transport via proton symport (2 H)
   2 H+ [extracellular space] + Succinate [extracellular space] → 2 H+ [cytosol] + Succinate [cytosol]
   Genes: WP_012013444.1

23. Succinate transport via proton symport
   H+ [extracellular space] + Succinate [extracellular space] ⇌ H+ [cytosol] + Succinate [cytosol]
   Genes: WP_012013444.1

24. Thiamine transport in via proton symport
   H+ [extracellular space] + Thiamin [extracellular space] → H+ [cytosol] + Thiamin [cytosol]

25. Xanthine reversible transport
   Xanthine [extracellular space] ⇌ Xanthine [cytosol]

Genes: WP_012013319.1, WP_012149393.1, WP_012013444.1, WP_012150111.1, WP_041816752.1, WP_012149785.1, WP_012150219.1, WP_012149964.1

Subsystem: Transport, extracellular